Organism: Heliobacterium mobile. Proteins placed by automatic annotation (unreviewed entries).

Sub-pathway: phosphatidylglycerol from CDP-diacylglycerol
Step 1 of 2: CDP-diacylglycerol--glycerol-3-phosphate 1-phosphatidyltransferase (EC 2.7.8.5). Genes: pgsA (GJ688_14890, A0A6I3SMP0)
  a CDP-1,2-diacyl-sn-glycerol + sn-glycerol 3-phosphate = a 1,2-diacyl-sn-glycero-3-phospho-(1'-sn-glycero-3'-phosphate) + CMP + H(+) [RHEA:12593]

Pathway: phosphatidylglycerol biosynthesis (phospholipid metabolism) in Heliobacterium mobile.
